A KEGG organism pathway
Organism: Antiquaquibacter oligotrophicus (Prokaryotes > Bacteria > Actinomycetota > Antiquaquibacter)
Genes are placed on KEGG's reference pathway by orthology. The organism may not use every step.

Reactions
L-Tyrosine <=> 3-(4-Hydroxyphenyl)pyruvate. L-Tyrosine + 2-Oxoglutarate <=> 3-(4-Hydroxyphenyl)pyruvate + L-Glutamate (R00734, EC 2.6.1.1, 2.6.1.9). Catalysed by aspartate aminotransferase: LH407_09340, LH407_13435; histidinol-phosphate aminotransferase: LH407_01605, LH407_07150.
Tyramine => 4-Hydroxyphenylacetaldehyde. Tyramine + H2O + Oxygen <=> 4-Hydroxyphenylacetaldehyde + Ammonia + Hydrogen peroxide (R02382, EC 1.4.3.21). Catalysed by primary-amine oxidase: LH407_08435.
Succinate semialdehyde => Succinate. Succinate semialdehyde + NAD+ + H2O <=> Succinate + NADH + H+ (R00713, EC 1.2.1.16). Catalysed by succinate-semialdehyde dehydrogenase / glutarate-semialdehyde dehydrogenase: LH407_03050, LH407_08450, LH407_10205.
Succinate semialdehyde => Succinate. Succinate semialdehyde + NADP+ + H2O <=> Succinate + NADPH + H+ (R00714, EC 1.2.1.16, 1.2.1.79). Catalysed by succinate-semialdehyde dehydrogenase / glutarate-semialdehyde dehydrogenase: LH407_03050, LH407_08450, LH407_10205.
Dopamine => 3,4-Dihydroxyphenylacetaldehyde. Dopamine + H2O + Oxygen <=> 3,4-Dihydroxyphenylacetaldehyde + Ammonia + Hydrogen peroxide (R04300, EC 1.4.3.21). Catalysed by primary-amine oxidase: LH407_08435.

The pathway described above: Tyrosine metabolism - Antiquaquibacter oligotrophicus
KEGG pathway aog00350
Class: Metabolism > Amino acid metabolism
